SLC25A46 pathway
Sus scrofa pathway, WikiPathways WP5521
This pathway was inferred from Homo sapiens pathway WP5521.gpml (WP5521_r139853) with a 90.0% conversion rate.
Classified as: disease pathway; Charcot-Marie-Tooth disease

SLC25A46 is one of the genes found in Charcot-Marie-Tooth disorder. This pathway has been analyzed with expression data. View the pathway with expression data visualization: https://classic.wikipathways.org/index.php/Image:SLC25A46-Pathway.pdf#file. Download the pathway with expression data visualization: [[Image:SLC25A46-Pathway.pdf]]

Steps of the pathway (the order is not curated; it follows the arrows of the diagram):
1. PS [endoplasmic reticulum] => PE [mitochondria] (catalysed by EMC4:EMC3:EMC6:EMC8:MMGT1:EMC8 complex:EMC1:EMC7:EMC10:EMC2 complex; PMID 27390132)
2. DNM1L => Mitochondrial fission (PMID 36977595)
3. EMC4:EMC3:EMC6:EMC8:MMGT1:EMC8 complex:EMC1:EMC7:EMC10:EMC2 complex stimulates SLC25A46 (PMID 27390132)
4. SLC25A46 stimulates DNM1L (PMID 36977595)
5. SLC25A46 stimulates EMC4:EMC3:EMC6:EMC8:MMGT1:EMC8 complex:EMC1:EMC7:EMC10:EMC2 complex (PMID 27390132)
6. SLC25A46 -| (MFN2, MFN1) (PMID 27543974)
7. SLC25A46 -| OPA1 [mitochondria] (PMID 27543974)
8. SLC25A46 binds MICOS complex:APOO:IMMT:MICOS13:CHCHD6:MICOS10:APOOL:CHCHD3 complex (PMID 27543974)
9. SLC25A46 binds PE [mitochondria] (PMID 27390132)
10. (MFN2, MFN1) => Outer membrane fusion (PMID 27543974)
11. (MFN2, MFN1) stimulates OPA1 [mitochondria] (PMID 36977595)
12. OPA1 [mitochondria] => Inner membrane fusion [mitochondria] (PMID 36977595)
13. OPA1 [mitochondria] => Cristae Formation [mitochondria] (PMID 27543974)
14. MICOS complex:APOO:IMMT:MICOS13:CHCHD6:MICOS10:APOOL:CHCHD3 complex => Cristae Formation [mitochondria] (PMID 27543974)

Gene products (21): MFN2, MFN1, EMC4, EMC3, OPA1, EMC6, EMC8, SLC25A46, MMGT1, APOO, IMMT, MICOS13, CHCHD6, EMC1, EMC7, MICOS10, APOOL, CHCHD3, DNM1L, EMC10, EMC2

Small molecules: PE, PS

Notes on components:
- MICOS complex: Complex Portal
- EMC8 complex: Could also be the EMC9 complex. Complex Portal
References:
- Wan J et al. (2016) Loss of function of SLC25A46 causes lethal congenital pontocerebellar hypoplasia. Brain. PMID 27543974
- Janer A et al. (2016) SLC25A46 is required for mitochondrial lipid homeostasis and cristae maintenance and is responsible for Leigh syndrome. EMBO Mol Med. PMID 27390132
- Schuettpelz J et al. (2023) The role of the mitochondrial outer membrane protein SLC25A46 in mitochondrial fission and fusion. Life Sci Alliance. PMID 36977595